Gut microbiome atlas model msp_1830: Drug metabolism - other enzymes
Organism: unclassified Muribaculaceae (metagenomic species pangenome msp_1830)
12 reactions.
The model file names no subsystems; reactions are grouped by the subsystem or pathway that their identifiers have in BiGG, VMH, KEGG or MetaCyc, so a group may be only a fragment of its pathway.

- NH3 + Doxifluridine -> H2O + H+ + 5'-Deoxy-5-fluorocytidine in the cytosol. 5'-deoxy-5-fluorocytidine aminohydrolase (EC 3.5.4.5), no gene assigned.
- H2O + 2 H+ + 2-Fluoro-3-ureidopropionic acid -> CO2 + NH3 + alpha-Fluoro-beta-alanine in the cytosol. alpha-fluoro-beta-ureidopropionic acid amidohydrolase (EC 3.5.1.6), no gene assigned.
- Ribose 1-phosphate + 5-FU <-> Phosphate + H+ + 5-Fluorouridine in the cytosol. 5-fluorouridine:phosphate alpha-D-ribosyltransferase (EC 2.4.2.3), no gene assigned.
- ATP + 5-Fluorouridine <-> ADP + 5-Fluorouridine monophosphate in the cytosol. ATP:5-fluorouridine 5'-phosphotransferase (EC 2.7.1.48), no gene assigned.
- PRPP + 5-FU -> PPi + 5-Fluorouridine monophosphate in the cytosol. 5-fluorouridine monophosphate:diphosphate (EC 2.4.2.10), no gene assigned.
- ATP + Floxuridine -> ADP + 5-Fluorodeoxyuridine monophosphate in the cytosol. ATP:5-fluorodeoxyuridine 5'-phosphotransferase (EC 2.7.1.21), no gene assigned.
- PRPP + Mercaptopurine <-> PPi + 6-Thioinosine 5'-monophosphate in the cytosol. 6-thioinosine 5'-monophosphate:diphosphate (EC 2.4.2.8), no gene assigned.
- H2O + NAD + 6-Thioinosine 5'-monophosphate <-> NADH + H+ + 6-Thioxanthine 5'-monophosphate in the cytosol. 6-thioinosine 5'-monophosphate:NAD+ oxidoreductase (EC 1.1.1.205), no gene assigned.
- PRPP + 6-Methylmercaptopurine -> PPi + 6-Methylthioinosine-5'-monophosphate in the cytosol. 6-methylthiopurine 5'-monophosphate ribonucleotide:diphosphate (EC 2.4.2.8), no gene assigned.
- PRPP + Thioguanine <-> PPi + 6-Thioguanosine monophosphate in the cytosol. 6-thioguanosine monophosphate:diphosphate (EC 2.4.2.8), no gene assigned.
- PPi + AMP + L-Glutamate + H+ + 6-Thioguanosine monophosphate -> H2O + ATP + L-Glutamine + 6-Thioxanthine 5'-monophosphate in the cytosol. 6-thioxanthine 5'-monophosphate:L-glutamine amido-ligase (EC 6.3.5.2), no gene assigned.
- H2O + SN-38G -> Glucuronate + SN-38 in the cytosol. SN38 glucuronide glucuronosohydrolase (EC 3.2.1.31), no gene assigned.